Pathway: Phosphotransferase system (PTS) - Bacillus sonorensis
KEGG pathway bson02060
Organism: Bacillus sonorensis (Prokaryotes > Bacteria > Bacilli > Bacillus)
Projected from a reference pathway through KEGG orthologs, so not all of it need apply to this organism.
Class: Environmental Information Processing > Membrane transport

## Interactions and regulation (reference wiring, genes placed by orthology)
- Key: -> activation, -| inhibition, => induced expression, =| repressed expression, --- binding, -+- dissociation, ..> indirect effect, -/- lost interaction, ... state change.
- ptsI -> S101395_03354 [ptsH] (phosphorylation)
- S101395_03354 [ptsH] -> the complex of S101395_02246 [crr]/S101395_04852 [crr] + S101395_04767 [ptsG]; nagE/S101395_05052 [nagE]; the complex of malX + S101395_02246 [crr]/S101395_04852 [crr]; bglF/scrA/S101395_04875 [scrA]; S101395_00936 [bglF] group (S101395_00936 [bglF], S101395_04854 [bglF], S101395_04899 [bglF], S101395_04925 [bglF]); S101395_02246 [crr]/S101395_04852 [crr]; the complex of treB + S101395_02246 [crr]/S101395_04852 [crr]; the complex of S101395_00224 [celB] group (S101395_00224 [celB], S101395_00301 [celB], S101395_02038 [celB], S101395_02106 [celB]) + celA/S101395_02036 [celA]/S101395_02105 [celA] + celC/S101395_02037 [celC]; mtlA/ulaC/S101395_04507 [mtlA]; the complex of S101395_02678 [manZ] + S101395_02679 [manY] + manX; the complex of S101395_01674 [levG] + S101395_01673 [levF] + levE + agaF; the complex of srlE + srlB + S101395_00523 [srlA]; the complex of S101395_04516 [ulaA] + ulaB; the complex of S101395_04913 [gatB] + S101395_04914 [gatC] + S101395_04912 [gatA]; gamP; S101395_02524 [manP] (phosphorylation)
- The complex of S101395_02246 [crr]/S101395_04852 [crr] + S101395_04767 [ptsG] is linked to D-Glucose 6-phosphate (relation type not given)
- The complex of S101395_02678 [manZ] + S101395_02679 [manY] + manX is linked to D-Mannose 6-phosphate (relation type not given)
- gamP is linked to D-Glucose 6-phosphate (relation type not given)
- nagE/S101395_05052 [nagE] is linked to N-Acetyl-D-glucosamine 6-phosphate (relation type not given)
- The complex of malX + S101395_02246 [crr]/S101395_04852 [crr] is linked to Maltose 6'-phosphate/D-Glucose 6-phosphate (relation type not given)
- The complex of S101395_01674 [levG] + S101395_01673 [levF] + levE + agaF is linked to D-Fructose 1-phosphate (relation type not given)
- S101395_00936 [bglF] group is linked to Arbutin 6-phosphate/Salicin 6-phosphate (relation type not given)
- bglF/scrA/S101395_04875 [scrA] is linked to Sucrose 6-phosphate (relation type not given)
- S101395_02246 [crr]/S101395_04852 [crr] is linked to Arbutin 6-phosphate/Salicin 6-phosphate/6-Phospho-beta-D-glucosyl-(1,4)-D-glucose (relation type not given)
- S101395_02246 [crr]/S101395_04852 [crr] is linked to N-Acetylmuramic acid 6-phosphate (relation type not given)
- The complex of treB + S101395_02246 [crr]/S101395_04852 [crr] is linked to alpha,alpha'-Trehalose 6-phosphate (relation type not given)
- The complex of srlE + srlB + S101395_00523 [srlA] is linked to Sorbitol 6-phosphate (relation type not given)
- S101395_02524 [manP] -> D-Mannose 6-phosphate (phosphorylation)
- mtlA/ulaC/S101395_04507 [mtlA] is linked to D-Mannitol 1-phosphate (relation type not given)
- The complex of S101395_04913 [gatB] + S101395_04914 [gatC] + S101395_04912 [gatA] is linked to D-Galactose 6-phosphate (relation type not given)
- The complex of S101395_04516 [ulaA] + ulaB is linked to L-Ascorbate 6-phosphate (relation type not given)
- The complex of S101395_00224 [celB] group + celA/S101395_02036 [celA]/S101395_02105 [celA] + celC/S101395_02037 [celC] is linked to N,N'-Diacetylchitobiose 6'-phosphate/6-Phospho-beta-D-glucosyl-(1,4)-D-glucose (relation type not given)
- S101395_03354 [ptsH] -> fruB/S101395_04283 [fruA]/S101395_04284 [fruB] (phosphorylation)
- D-Glucose is linked to the complex of S101395_02246 [crr]/S101395_04852 [crr] + S101395_04767 [ptsG] (relation type not given)
- D-Mannose is linked to the complex of S101395_02678 [manZ] + S101395_02679 [manY] + manX (relation type not given)
- pfkB is linked to beta-D-Fructose 1,6-bisphosphate (relation type not given)
- N-Acetyl-D-glucosamine is linked to nagE/S101395_05052 [nagE] (relation type not given)
- Maltose/D-Glucose is linked to the complex of malX + S101395_02246 [crr]/S101395_04852 [crr] (relation type not given)
- D-Glucose/D-Glucoside is linked to gamP (relation type not given)
- D-Fructose is linked to the complex of S101395_01674 [levG] + S101395_01673 [levF] + levE + agaF (relation type not given)
- Sucrose is linked to bglF/scrA/S101395_04875 [scrA] (relation type not given)
- Arbutin/Salicin is linked to S101395_00936 [bglF] group (relation type not given)
- Arbutin/Salicin/Cellobiose is linked to S101395_02246 [crr]/S101395_04852 [crr] (relation type not given)
- alpha,alpha-Trehalose is linked to the complex of treB + S101395_02246 [crr]/S101395_04852 [crr] (relation type not given)
- N-Acetylmuramate is linked to S101395_02246 [crr]/S101395_04852 [crr] (relation type not given)
- D-Sorbitol is linked to the complex of srlE + srlB + S101395_00523 [srlA] (relation type not given)
- Mannitol is linked to mtlA/ulaC/S101395_04507 [mtlA] (relation type not given)
- D-Mannose -> S101395_02524 [manP] (phosphorylation)
- Ascorbate is linked to the complex of S101395_04516 [ulaA] + ulaB (relation type not given)
- D-Galactose is linked to the complex of S101395_04913 [gatB] + S101395_04914 [gatC] + S101395_04912 [gatA] (relation type not given)
- Cellobiose/Chitobiose is linked to the complex of S101395_00224 [celB] group + celA/S101395_02036 [celA]/S101395_02105 [celA] + celC/S101395_02037 [celC] (relation type not given)

## Genes
- ptsI (S101395_03353): Phosphoenolpyruvate--protein phosphotransferase [K08483; EC 2.7.3.9]
- S101395_03354: Phosphocarrier protein [K02784]
- gamP (S101395_03355): Protein-N(pi)-phosphohistidine--sugar phosphotransferase [K20118; EC 2.7.1.199]
- S101395_02246: Protein-N(pi)-phosphohistidine--sugar phosphotransferase [K02777; EC 2.7.1.-]
- S101395_04852: Protein-N(pi)-phosphohistidine--sugar phosphotransferase [K02777; EC 2.7.1.-]
- S101395_04767: Protein-N(pi)-phosphohistidine--sugar phosphotransferase [K02779; EC 2.7.1.199]
- nagE (S101395_04763): Protein-N(pi)-phosphohistidine--sugar phosphotransferase [K02804; EC 2.7.1.193]
- S101395_05052: Protein-N(pi)-phosphohistidine--sugar phosphotransferase [K02804; EC 2.7.1.193]
- malX (S101395_01697): Protein-N(pi)-phosphohistidine--sugar phosphotransferase [K02791; EC 2.7.1.199, 2.7.1.208]
- bglF (S101395_00369): Protein-N(pi)-phosphohistidine--sugar phosphotransferase [K02810; EC 2.7.1.211]
- scrA (S101395_01036): Protein-N(pi)-phosphohistidine--sugar phosphotransferase [K02810; EC 2.7.1.211]
- S101395_04875: Protein-N(pi)-phosphohistidine--sugar phosphotransferase [K02810; EC 2.7.1.211]
- S101395_00936: Protein-N(pi)-phosphohistidine--sugar phosphotransferase [K02757; EC 2.7.1.-]
- S101395_04854: Protein-N(pi)-phosphohistidine--sugar phosphotransferase [K02757; EC 2.7.1.-]
- S101395_04899: Protein-N(pi)-phosphohistidine--sugar phosphotransferase [K02757; EC 2.7.1.-]
- S101395_04925: Protein-N(pi)-phosphohistidine--sugar phosphotransferase [K02757; EC 2.7.1.-]
- glvB (S101395_01047): Protein-N(pi)-phosphohistidine--sugar phosphotransferase [K02750; EC 2.7.1.208, 2.7.1.-]
- S101395_01048: Protein-N(pi)-phosphohistidine--sugar phosphotransferase [K02750; EC 2.7.1.208, 2.7.1.-]
- S101395_01049: PTS system maltose-specific EIICB component [K02750; EC 2.7.1.208, 2.7.1.-]
- treB (S101395_00995): Protein-N(pi)-phosphohistidine--sugar phosphotransferase [K02819; EC 2.7.1.201]
- S101395_02524: Protein-N(pi)-phosphohistidine--sugar phosphotransferase [K25814; EC 2.7.1.191]
- mtlA (S101395_04506): Protein-N(pi)-phosphohistidine--sugar phosphotransferase [K02798; EC 2.7.1.197]
- ulaC (S101395_04520): Protein-N(pi)-phosphohistidine--sugar phosphotransferase [K02798; EC 2.7.1.197]
- S101395_04507: Protein-N(pi)-phosphohistidine--sugar phosphotransferase [K02800; EC 2.7.1.197]
- celC (S101395_00302): Protein-N(pi)-phosphohistidine--sugar phosphotransferase [K02759; EC 2.7.1.196, 2.7.1.205]
- S101395_02037: Protein-N(pi)-phosphohistidine--sugar phosphotransferase [K02759; EC 2.7.1.196, 2.7.1.205]
- celA (S101395_00300): Protein-N(pi)-phosphohistidine--sugar phosphotransferase [K02760; EC 2.7.1.196, 2.7.1.205]
- S101395_02036: Protein-N(pi)-phosphohistidine--sugar phosphotransferase [K02760; EC 2.7.1.196, 2.7.1.205]
- S101395_02105: Protein-N(pi)-phosphohistidine--sugar phosphotransferase [K02760; EC 2.7.1.196, 2.7.1.205]
- S101395_00224: Oligo-beta-mannoside permease IIC component [K02761]
- S101395_00301: Lichenan permease IIC component [K02761]
- S101395_02038: Oligo-beta-mannoside permease IIC component [K02761]
- S101395_02106: Oligo-beta-mannoside permease IIC component [K02761]
- manX (S101395_02680): Protein-N(pi)-phosphohistidine--sugar phosphotransferase [K02794; EC 2.7.1.191]
- S101395_02679: Fructose permease IIC component [K02795]
- S101395_02678: Fructose permease IID component [K02796]
- agaF (S101395_01671): Protein-N(pi)-phosphohistidine--sugar phosphotransferase [K11194; EC 2.7.1.202]
- levE (S101395_01672): Protein-N(pi)-phosphohistidine--sugar phosphotransferase [K11195; EC 2.7.1.202]
- S101395_01673: Fructose permease IIC component [K11196]
- S101395_01674: Fructose permease IID component [K02771]
- srlB (S101395_00525): Protein-N(pi)-phosphohistidine--sugar phosphotransferase [K02781; EC 2.7.1.198]
- srlE (S101395_00524): Protein-N(pi)-phosphohistidine--sugar phosphotransferase [K02782; EC 2.7.1.198]
- S101395_00523: Glucitol/sorbitol permease IIC component [K02783]
- S101395_04912: Protein-N(pi)-phosphohistidine--sugar phosphotransferase [K20112; EC 2.7.1.204]
- S101395_04913: Protein-N(pi)-phosphohistidine--sugar phosphotransferase [K20113; EC 2.7.1.204]
- S101395_04914: Putative permease IIC component [K20114]
- ulaB (S101395_04518): Protein-N(pi)-phosphohistidine--sugar phosphotransferase [K02822; EC 2.7.1.194]
- S101395_04516: Ascorbate-specific permease IIC component UlaA [K03475]
- fruB (S101395_03296): Protein-N(pi)-phosphohistidine--sugar phosphotransferase [K02770; EC 2.7.1.202]
- S101395_04283: Protein-N(pi)-phosphohistidine--sugar phosphotransferase [K02770; EC 2.7.1.202]
- S101395_04284: Protein-N(pi)-phosphohistidine--sugar phosphotransferase [K02768; EC 2.7.1.202]
- pfkB (S101395_03297): 6-phosphofructokinase [K00882; EC 2.7.1.56]
